L-serine biosynthesis in [Mannheimia] succiniciproducens MBEL55E

Class: Amino-acid biosynthesis. Proteins placed by automatic annotation (unreviewed entries).

Sub-pathway: L-serine from 3-phospho-D-glycerate
Step 1 of 3: phosphoglycerate dehydrogenase (EC 1.1.1.95); 2-oxoglutarate reductase (EC 1.1.1.399). Genes: serA (MS1743, Q65RR0)
  (2R)-3-phosphoglycerate + NAD(+) = 3-phosphooxypyruvate + NADH + H(+) [RHEA:12641]
  (R)-2-hydroxyglutarate + NAD(+) = 2-oxoglutarate + NADH + H(+) [RHEA:49612]
Step 3 of 3: phosphoserine phosphatase (EC 3.1.3.3). Genes: serB (MS1758, Q65RP5)
  O-phospho-D-serine + H2O = D-serine + phosphate [RHEA:24873]
  O-phospho-L-serine + H2O = L-serine + phosphate [RHEA:21208]
